Pectin degradation in Caulobacter endophyticus

Class: Glycan metabolism. Proteins placed by automatic annotation (unreviewed entries).

Sub-pathway: 2-dehydro-3-deoxy-D-gluconate from pectin
Step 4 of 5: 5-dehydro-4-deoxy-D-glucuronate isomerase (EC 5.3.1.17). Genes: kduI (DDF67_15195, A0A2T9JSI8)
  5-dehydro-4-deoxy-D-glucuronate = 3-deoxy-D-glycero-2,5-hexodiulosonate [RHEA:23896]
